A KEGG organism pathway
Organism: Campylobacter devanensis (Prokaryotes > Bacteria > Campylobacterota > Campylobacter)
Projected from a reference pathway through KEGG orthologs, so not all of it need apply to this organism.

Reactions
Cys-Gly => Glycine + L-Cysteine. Cys-Gly + H2O <=> L-Cysteine + Glycine (R00899, EC 3.4.11.1, 3.4.13.-). Catalysed by leucyl aminopeptidase: CIGN_0698; dipeptidase D: CIGN_0873.
R-S-Cysteinylglycine => S-Substituted L-cysteine + Glycine. R-S-Cysteinylglycine + H2O <=> S-Substituted L-cysteine + Glycine (R04951, EC 3.4.11.1, 3.4.13.-). Catalysed by leucyl aminopeptidase: CIGN_0698; dipeptidase D: CIGN_0873.
NADP+ => NADPH. Isocitrate + NADP+ <=> 2-Oxoglutarate + CO2 + NADPH + H+ (R00267, EC 1.1.1.42). Catalysed by isocitrate dehydrogenase: icd (CIGN_0846).

Name of this pathway: Glutathione metabolism - Campylobacter devanensis
KEGG pathway cdev00480
Class: Metabolism > Metabolism of other amino acids
